A KEGG organism pathway
Organism: Ligilactobacillus animalis (Prokaryotes > Bacteria > Bacilli > Ligilactobacillus)
Derived from the reference map by orthology, which does not show that the pathway is active here.
Only part of this genome's gene assignments is listed here.

Reaction sequence 1
1. D-Fructose 6-phosphate + D-Glyceraldehyde 3-phosphate <=> D-Erythrose 4-phosphate + D-Xylulose 5-phosphate (R01067, EC 2.2.1.1). Catalysed by transketolase: tkt (FAX13_09395).
2. D-Erythrose 4-phosphate + D-Fructose 6-phosphate <=> Sedoheptulose 7-phosphate + D-Glyceraldehyde 3-phosphate. Sedoheptulose 7-phosphate + D-Glyceraldehyde 3-phosphate <=> D-Erythrose 4-phosphate + D-Fructose 6-phosphate (R08575, EC 2.2.1.2). Catalysed by transaldolase: fsa (FAX13_09400).
3. Sedoheptulose 7-phosphate + D-Glyceraldehyde 3-phosphate <=> D-Ribose 5-phosphate + D-Xylulose 5-phosphate (R01641, EC 2.2.1.1). Catalysed by transketolase: tkt.
4. D-Xylulose 5-phosphate <=> D-Ribulose 5-phosphate. D-Ribulose 5-phosphate <=> D-Xylulose 5-phosphate (R01529, EC 5.1.3.1). Catalysed by ribulose-phosphate 3-epimerase: FAX13_04505.
5. D-Ribulose 5-phosphate <=> D-Ribose 5-phosphate. D-Ribose 5-phosphate <=> D-Ribulose 5-phosphate (R01056, EC 5.3.1.6). Catalysed by ribose 5-phosphate isomerase A: rpiA (FAX13_01990).

Reaction sequence 2 (genes listed for only part of it)
1. beta-D-Glucose 6-phosphate => D-Glucono-1,5-lactone 6-phosphate. Reaction R02736 or R10907.
2. D-Glucono-1,5-lactone 6-phosphate => 6-Phospho-D-gluconate. D-Glucono-1,5-lactone 6-phosphate + H2O <=> 6-Phospho-D-gluconate (R02035, EC 3.1.1.31). Catalysed by 6-phosphogluconolactonase: FAX13_06685.
3. 6-Phospho-D-gluconate => D-Ribulose 5-phosphate. 6-Phospho-D-gluconate + NADP+ <=> D-Ribulose 5-phosphate + CO2 + NADPH + H+ (R01528, EC 1.1.1.44). Catalysed by 6-phosphogluconate dehydrogenase: gndA (FAX13_04125). Alternatively: 6-Phospho-D-gluconate + NAD+ <=> D-Ribulose 5-phosphate + CO2 + NADH + H+ (R10221, EC 1.1.1.343). Catalysed by 6-phosphogluconate dehydrogenase: gndA.
4. D-Ribulose 5-phosphate <=> D-Xylulose 5-phosphate. Reaction R01529 (FAX13_04505), as in step 4 of reaction sequence 1.
5. From the product of step 3: D-Ribulose 5-phosphate <=> D-Ribose 5-phosphate. Reaction R01056 (rpiA), as in step 5 of reaction sequence 1.
6. D-Ribose 5-phosphate + D-Xylulose 5-phosphate <=> Sedoheptulose 7-phosphate + D-Glyceraldehyde 3-phosphate. Reaction R01641 (tkt), as in step 3 of reaction sequence 1.
7. Sedoheptulose 7-phosphate + D-Glyceraldehyde 3-phosphate <=> D-Erythrose 4-phosphate + D-Fructose 6-phosphate. Reaction R08575 (fsa), as in step 2 of reaction sequence 1.
8. D-Erythrose 4-phosphate + D-Xylulose 5-phosphate <=> D-Fructose 6-phosphate + D-Glyceraldehyde 3-phosphate. Reaction R01067 (tkt), as in step 1 of reaction sequence 1.
9. D-Fructose 6-phosphate <=> alpha-D-Glucose 6-phosphate. Reaction R13199.
10. alpha-D-Glucose 6-phosphate <=> beta-D-Glucose 6-phosphate. Reaction R02739.

Further reactions
- D-Fructose 6-phosphate => D-Fructose 1,6-bisphosphate. ATP + D-Fructose 6-phosphate <=> ADP + D-Fructose 1,6-bisphosphate (R00756, EC 2.7.1.11). Catalysed by 6-phosphofructokinase 1: pfkA (FAX13_05440).
- D-Ribose 5-phosphate <=> 5-Phospho-alpha-D-ribose 1-diphosphate. ATP + D-Ribose 5-phosphate <=> AMP + 5-Phospho-alpha-D-ribose 1-diphosphate (R01049, EC 2.7.6.1). Catalysed by ribose-phosphate pyrophosphokinase: FAX13_07630.
- D-Ribose <=> D-Ribose 5-phosphate. ATP + D-Ribose <=> ADP + D-Ribose 5-phosphate (R01051, EC 2.7.1.15). Catalysed by ribokinase: rbsK (FAX13_02790), rbsK (FAX13_10155).
- 2-Deoxy-D-ribose 5-phosphate <=> D-Glyceraldehyde 3-phosphate. 2-Deoxy-D-ribose 5-phosphate <=> D-Glyceraldehyde 3-phosphate + Acetaldehyde (R01066, EC 4.1.2.4). Catalysed by deoxyribose-phosphate aldolase: deoC (FAX13_05705).
- Deoxyribose <=> 2-Deoxy-D-ribose 5-phosphate. 2-Deoxy-D-ribose 5-phosphate + ADP <=> Deoxyribose + ATP (R02750, EC 2.7.1.15). Catalysed by ribokinase: rbsK.

The pathway described above: Pentose phosphate pathway - Ligilactobacillus animalis
KEGG pathway lani00030
Class: Metabolism > Carbohydrate metabolism

The pentose phosphate pathway is a process of glucose turnover that produces NADPH as reducing equivalents and pentoses as essential parts of nucleotides. There are two different phases in the pathway. One is irreversible oxidative phase in which glucose-6P is converted to ribulose-5P by oxidative decarboxylation, and NADPH is generated. The other is reversible non-oxidative phase in which phosphorylated sugars are interconverted to generate xylulose-5P, ribulose-5P, and ribose-5P. Phosphoribosyl pyrophosphate (PRPP) formed from ribose-5P is an activated compound used in the biosynthesis of histidine and purine/pyrimidine nucleotides. This pathway map also shows the Entner-Doudoroff pathway where 6-P-gluconate is dehydrated and then cleaved into pyruvate and glyceraldehyde-3P.

Modules complete in this genome
- PRPP biosynthesis, ribose-5P => PRPP (M00005)
- Pentose phosphate pathway, non-oxidative phase, fructose-6P => ribose-5P (M00007)
